# ABC transporters - Bacillus atrophaeus
KEGG pathway bae02010
Organism: Bacillus atrophaeus (Prokaryotes > Bacteria > Bacilli > Bacillus)
Derived from the reference map by orthology, which does not show that the pathway is active here.
Class: Environmental Information Processing > Membrane transport

The ATP-binding cassette (ABC) transporters form one of the largest known protein families, and are widespread in bacteria, archaea, and eukaryotes. They couple ATP hydrolysis to active transport of a wide variety of substrates such as ions, sugars, lipids, sterols, peptides, proteins, and drugs. The structure of a prokaryotic ABC transporter usually consists of three components; typically two integral membrane proteins each having six transmembrane segments, two peripheral proteins that bind and hydrolyze ATP, and a periplasmic (or lipoprotein) substrate-binding protein. Many of the genes for the three components form operons as in fact observed in many bacterial and archaeal genomes. On the other hand, in a typical eukaryotic ABC transporter, the membrane spanning protein and the ATP-binding protein are fused, forming a multi-domain protein with the membrane-spanning domain (MSD) and the nucleotide-binding domain (NBD).

Interactions and regulation (reference wiring, genes placed by orthology)
* Orthophosphate is linked to the complex of BATR1942_10790 [pstB]/BATR1942_10795 [pstB] + BATR1942_10800 [pstA] + BATR1942_10805 [pstC] + BATR1942_10810 [pstS] (relation type not given).
* Teichoic acid is linked to the complex of BATR1942_19690 [tagH]/BATR1942_15740 [tagH] + BATR1942_15745 [tagG] (relation type not given).
* Alkanesulfonate is linked to the complex of BATR1942_02005 [ssuB] + BATR1942_02015 [ssuC] + BATR1942_02010 [ssuA] (relation type not given).
* L-Aspartate/L-Glutamate/L-Glutamine is linked to the complex of BATR1942_11435 [peb1A] + BATR1942_11445 [peb1B]/BATR1942_11440 [peb1B] + BATR1942_11430 [peb1C] (relation type not given).
* Molybdate is linked to the complex of BATR1942_14635 [modB] + BATR1942_14630 [modA] (relation type not given).
* L-Cystine is linked to the complex of BATR1942_20470 [tcyC] + BATR1942_20475 [tcyB]/BATR1942_20345 [tcyB] + BATR1942_20480 [tcyA]/BATR1942_20350 [tcyA] (relation type not given).
* Bacitracin is linked to the complex of BATR1942_12960 [bceA] + BATR1942_12955 [bceB] (relation type not given).
* L-Arginine/L-Lysine/L-Histidine is linked to the complex of BATR1942_10300 [artP] + BATR1942_10295 [artQ] + BATR1942_10290 [artR] (relation type not given).
* S-Methyl-L-cysteine is linked to the complex of BATR1942_20565 [yxeO] + BATR1942_20560 [yxeN] + BATR1942_20555 [yxeM] (relation type not given).
* Maltose/Maltodextrin is linked to BATR1942_14205 [msmX]/BATR1942_17375 [msmX] (relation type not given).
* Betaine/Choline/L-Proline is linked to the complex of BATR1942_20135 [proV] + BATR1942_20140 [proW] + BATR1942_20145 [proX] (relation type not given).
* Betaine/Choline/L-Proline is linked to the complex of BATR1942_14825 [opuA]/BATR1942_14850 [opuA]/BATR1942_00410 [opuA] + BATR1942_14810 [opuBD] group (BATR1942_14810 [opuBD], BATR1942_14820 [opuBD], BATR1942_14835 [opuBD], BATR1942_14845 [opuBD]) + BATR1942_14815 [opuC]/BATR1942_14840 [opuC]/BATR1942_00415 [opuC] (relation type not given).
* Galactose oligosaccharide/Cyclomaltodextrin/Maltodextrin is linked to BATR1942_14205 [msmX]/BATR1942_17375 [msmX] (relation type not given).
* Melibiose/Raffinose/Isomaltotriose is linked to the complex of BATR1942_14205 [msmX]/BATR1942_17375 [msmX] + BATR1942_14220 [msmG] + BATR1942_14225 [msmF] + BATR1942_14230 [msmE] (relation type not given).
* Mannitol/D-Sorbitol is linked to BATR1942_14205 [msmX]/BATR1942_17375 [msmX] (relation type not given).
* D-Methionine is linked to the complex of BATR1942_14295 [metN] + BATR1942_14290 [metI] + BATR1942_14285 [metQ]/BATR1942_02155 [metQ] (relation type not given).
* Sucrose/Maltose/alpha,alpha-Trehalose is linked to BATR1942_14205 [msmX]/BATR1942_17375 [msmX] (relation type not given).
* Aldotetraouronic acid is linked to the complex of BATR1942_01145 [lplC] + BATR1942_01140 [lplB] + BATR1942_01135 [lplA] (relation type not given).
* Oligopeptide is linked to the complex of BATR1942_03370 [oppF] + BATR1942_03365 [oppD] + BATR1942_03360 [oppC] + BATR1942_03355 [oppB] + BATR1942_03350 [oppA] (relation type not given).
* Dipeptide is linked to the complex of BATR1942_04160 [dppD] + BATR1942_04155 [dppC] + BATR1942_04150 [dppB1] + BATR1942_04165 [dppE] (relation type not given).
* Cellobiose is linked to BATR1942_14205 [msmX]/BATR1942_17375 [msmX] (relation type not given).
* alpha-1,5-L-Arabinobiose/alpha-1,5-L-Arabinotriose/alpha-1,5-L-Arabinotetraose is linked to the complex of BATR1942_14205 [msmX]/BATR1942_17375 [msmX] + BATR1942_12125 [araQ] + BATR1942_12130 [araP] + BATR1942_12135 [araN] (relation type not given).
* Chitobiose is linked to BATR1942_14205 [msmX]/BATR1942_17375 [msmX] (relation type not given).
* Fe(III)dicitrate is linked to the complex of BATR1942_01345 [fecB] + BATR1942_01340 [fecC]/BATR1942_02780 [fecC] + BATR1942_01330 [fecE] + BATR1942_01335 [fecD]/BATR1942_02785 [fecD] (relation type not given).
* D-Glucose/D-Mannose is linked to BATR1942_14205 [msmX]/BATR1942_17375 [msmX] (relation type not given).
* Adenosine/Inosine/Uridine is linked to the complex of BATR1942_13620 [bmpA] + BATR1942_13635 [nupC] + BATR1942_13625 [nupA] + BATR1942_13630 [nupB] (relation type not given).
* Zinc cation is linked to the complex of BATR1942_20060 [znuC] + BATR1942_20065 [znuB] + BATR1942_20055 [znuA] (relation type not given).
* Zinc cation/Manganese/Fe2+ is linked to the complex of BATR1942_13190 [troB] + BATR1942_13180 [troD] + BATR1942_13185 [troC] + BATR1942_13195 [troA] (relation type not given).
* AI-2/D-Ribose/D-Xylose is linked to the complex of BATR1942_15875 [rbsA] + BATR1942_15880 [rbsC] + BATR1942_15885 [rbsB] (relation type not given).
* Biotin is linked to BATR1942_13845 [bioY] (relation type not given).
* Biotin is linked to the complex of BATR1942_19350 [ecfT]/BATR1942_04325 [ecfT] + cbiO + BATR1942_13845 [bioY] (relation type not given).

Genes
* BATR1942_02010: aliphatic sulfonate ABC transporter binding lipoprotein [K15553]
* BATR1942_02015: aliphatic sulfonate ABC transporter (permease) [K15554]
* BATR1942_02005: aliphatic sulfonate ABC transporter ATP-binding protein [K15555; EC 7.6.2.14]
* BATR1942_14630: putative molybdate-binding lipoprotein [K02020]
* BATR1942_14635: putative molybdenum transport permease [K02018]
* BATR1942_20145: glycine betaine ABC transporter glycine betaine-binding lipoprotein [K02002]
* BATR1942_20140: glycine betaine ABC transporter (permease) [K02001]
* BATR1942_20135: glycine betaine ABC transporter ATP-binding protein [K02000; EC 7.6.2.9]
* BATR1942_14815: choline ABC transporter (choline-binding lipoprotein) [K05845]
* BATR1942_14840: periplasmic transport protein OpuCC [K05845]
* BATR1942_00415: glycine betaine/L-proline ABC transporter binding protein [K05845]
* BATR1942_14810: choline ABC transporter (permease) [K05846]
* BATR1942_14820: OpuCB [K05846]
* BATR1942_14835: glycine betaine/carnitine/choline/choline sulfate ABC transporter permease [K05846]
* BATR1942_14845: glycine betaine/carnitine/choline/choline sulfate ABC transporter permease [K05846]
* BATR1942_14825: choline ABC transporter (ATP-binding protein) [K05847; EC 7.6.2.9]
* BATR1942_14850: opuCA [K05847; EC 7.6.2.9]
* BATR1942_00410: glycine betaine/carnitine/choline transport ATP-binding protein [K05847; EC 7.6.2.9]
* BATR1942_14205: putative multiple sugar ABC transporter (ATP-binding protein) [K10112; EC 7.5.2.-]
* BATR1942_17375: multiple sugar-binding transporter ATP-binding protein [K10112; EC 7.5.2.-]
* BATR1942_14230: putative fructose amino acid-binding lipoprotein [K10117]
* BATR1942_14225: putative fructose-amino acid permease [K10118]
* BATR1942_14220: putative fructose-amino acid permease [K10119]
* BATR1942_01135: lipoprotein [K17318]
* BATR1942_01140: putative ABC transporter (permease) [K17319]
* BATR1942_01145: putative ABC transporter permease [K17320]
* BATR1942_12135: sugar-binding lipoprotein [K17234]
* BATR1942_12130: arabinose/arabinan permease [K17235]
* BATR1942_12125: arabinose/arabinan permease [K17236]
* BATR1942_13620: putative lipoprotein [K07335]
* BATR1942_13630: putative permease of ABC transporter [K23535]
* BATR1942_13635: putative permease of ABC transporter [K23536]
* BATR1942_13625: putative carbohydrate ABC transporter (ATP-binding protein) [K23537]
* BATR1942_15885: ribose ABC transporter ribose-binding lipoprotein [K10439]
* BATR1942_15880: ribose ABC transporter permease [K10440]
* BATR1942_15875: ribose ABC transporter (ATP-binding protein) [K10441; EC 7.5.2.7]
* BATR1942_15870: D-ribose pyranase [K06726; EC 5.4.99.62]
* BATR1942_10810: phosphate ABC transporter (binding lipoprotein) [K02040]
* BATR1942_10805: phosphate ABC transporter permease [K02037]
* BATR1942_10800: phosphate ABC transporter [K02038]
* BATR1942_10790: phosphate ABC transporter ATP-binding protein [K02036; EC 7.3.2.1]
* BATR1942_10795: phosphate ABC transporter ATP-binding protein [K02036; EC 7.3.2.1]
* BATR1942_11435: glutamine ABC transporter (glutamine-binding lipoprotein) [K10039]
* BATR1942_11445: glutamine ABC transporter (permease) [K10040]
* BATR1942_11440: glutamine ABC transporter (permease) [K10040]
* BATR1942_11430: glutamine ABC transporter (ATP-binding protein) [K10041; EC 7.4.2.1]
* BATR1942_20480: cystine ABC transporter (substrate-binding lipoprotein) [K02424]
* BATR1942_20350: putative ABC transporter binding lipoprotein [K02424]
* BATR1942_20475: cystine ABC transporter (permease) [K10009]
* BATR1942_20345: putative ABC transporter (permease) [K10009]
* BATR1942_20470: cystine ABC transporter (ATP-binding protein) [K10010; EC 7.4.2.1]
* BATR1942_20555: putative ABC transporter (binding lipoprotein) [K16961]
* BATR1942_20560: putative ABC transporter permease [K16962]
* BATR1942_20565: putative ABC transporter ATP-binding protein [K16963]
* BATR1942_10300: high affinity arginine ABC transporter binding lipoprotein [K23059]
* BATR1942_10295: high affinity arginine ABC transporter permease [K17077]
* BATR1942_10290: High affinity arginine ABC transporter (ATP-binding protein) [K23060; EC 7.4.2.1]
* BATR1942_14285: methionine ABC transporter, substrate binding lipoprotein [K02073]
* BATR1942_02155: putative ABC transporter binding lipoprotein [K02073]
* BATR1942_14290: methionine ABC transporter, permease component [K02072]
* BATR1942_14295: methionine ABC transporter (ATP-binding protein) [K02071]
* BATR1942_03350: oligopeptide ABC transporter (binding lipoprotein) [K15580]
* BATR1942_03355: hypothetical protein [K15581]
* BATR1942_03360: oligopeptide ABC transporter permease [K15582]
* BATR1942_03365: oligopeptide ABC transporter ATP-binding protein [K15583]
* BATR1942_03370: oligopeptide ABC transporter ATP-binding protein [K10823]
* BATR1942_04165: dipeptide ABC transporter (dipeptide-binding lipoprotein) [K16199]
* BATR1942_04150: dipeptide transport system permease protein dppB [K16200]
* BATR1942_04155: dipeptide ABC transporter permease [K16201]
* BATR1942_04160: dipeptide ABC transporter ATP-binding protein [K16202]
* BATR1942_01345: iron-dicitrate ABC transporter (binding lipoprotein) [K23181]
* BATR1942_01335: iron-dicitrate ABC transporter permease [K23182]
* BATR1942_02785: YfmE [K23182]
* BATR1942_01340: iron-dicitrate ABC transporter permease [K23183]
* BATR1942_02780: YfmD [K23183]
* BATR1942_01330: iron-dicitrate ABC transporter (ATP-binding protein) [K23184; EC 7.2.2.18]
* BATR1942_20055: Zn(II)-binding lipoprotein [K09815]
* BATR1942_20065: YceA [K09816]
* BATR1942_20060: Zn(II) transporter (ATP-binding protein) [K09817; EC 7.2.2.20]
* BATR1942_13195: manganese ABC transporter manganese binding lipoprotein [K11707]
* BATR1942_13185: manganese ABC transporter permease [K11708]
* BATR1942_13180: manganese ABC transporter (permease) [K11709]
* BATR1942_13190: manganese ABC transporter ATP-binding protein [K11710; EC 7.2.2.5]
* BATR1942_13845: putative biotin transporter [K03523]
* BATR1942_19350: putative permease [K16785]
* BATR1942_04325: thiamine transporter permease [K16785]
* cbiO (BATR1942_19340): cobalt transporter ATP-binding subunit [K16786; EC 7.-.-.-]
* cbiO (BATR1942_19345): cobalt transporter ATP-binding subunit [K16787; EC 7.-.-.-]
* BATR1942_00945: hypothetical protein [K11051]
* BATR1942_00940: Nod factor export ATP-binding protein I [K11050]
* BATR1942_15745: teichoic acid precursors permease [K09692]
* BATR1942_19690: ATP-binding teichoic acid precursor transporter component [K09693; EC 7.5.2.4]
* BATR1942_15740: ATP-binding teichoic acid precursor transporter component [K09693; EC 7.5.2.4]
* BATR1942_12955: ABC transporter permease [K11632]
* BATR1942_12960: bacitracin ABC efflux transporter ATP-binding protein [K11631]
* BATR1942_18055: putative permease for export of a regulatory peptide [K16916]
* BATR1942_18060: ABC transporter (ATP-binding protein) [K16917]
* BATR1942_15515: cell division protein ftsX [K09811]
* BATR1942_15520: cell-division ABC transporter (ATP-binding protein) [K09812]
* BATR1942_12975: metabolite permease [K16918]
* BATR1942_12990: ABC transporter, permease component [K16919]
* BATR1942_12985: ABC transporter, permease component [K16919]
* BATR1942_12995: ABC transporter ATP-binding protein [K16921]
* BATR1942_12980: ABC transporter (ATP-binding protein) [K16920]
* BATR1942_02475: ABC transporter ATP-binding protein [K18889]
* BATR1942_04925: putative ABC transporter (ATP-binding protein) [K18889]
* BATR1942_04930: putative ABC transporter ATP-binding protein [K18890]
* BATR1942_02480: ABC transporter (ATP-binding protein) involved in the signaling pathway that activates KinA during sporulation [K18890]
* BATR1942_15315: efflux transporter (ATP-binding and permease protein) [K18104; EC 7.6.2.2]
* BATR1942_01720: maltose and maltodextrin ABC transporter subunit ATP-binding protein [K18887]
* BATR1942_01725: putative ABC transporter (ATP-binding protein) [K18888]
* BATR1942_17330: ABC membrane transporter (ATP-binding protein) required for cytochrome bd function [K16012]
* BATR1942_17335: ABC membrane transporter (ATP-binding protein) required for cytochrome bd function [K16013]
* BATR1942_00330: ATP-binding cassette efflux transporter [K18231]
